Inorganic Ion Transport and Metabolism in Auricoccus indicus S31
Subsystem of EMBL GEMs Auricoccus indicus S31, a genome-scale metabolic model of Auricoccus indicus S31. It holds 18 reactions and 6 genes.
The model file names no subsystems; reactions are grouped by the subsystem or pathway that their identifiers have in BiGG, VMH, KEGG or MetaCyc, so a group may be only a fragment of its pathway.

reaction | equation | compartment | EC | gene rule | PMID
CAt6pp: Calcium / sodium antiporter (1:1) | Calcium [cytosol] + Sodium [periplasm] ⇌ Sodium [cytosol] + Calcium [periplasm] | several | - | WP_077139836.1 | -
CU1Opp: Cuprous Oxidase (Cu+1) | 4 Cu+ + 4 H+ + O2 → 4 Cu2+ + 2 H2O | periplasm | 1.16.3 | WP_077140979.1 | -
CU2tpp: Copper transport in via permease (no H+) | Cu2+ [periplasm] → Cu2+ [cytosol] | several | - | WP_077139754.1 | -
CU2abcpp: Copper (Cu+2) ABC transporter (periplasm) | ATP [cytosol] + Cu2+ [cytosol] + H2O [cytosol] → ADP [cytosol] + H+ [cytosol] + Phosphate [cytosol] + Cu2+ [periplasm] | several | 3.6.3.4 | WP_077140887.1 | -
FDMO2: FMNH2-dependent monooxygenase (methanesulfonate) | Reduced FMN + Methanesulfonate + O2 → Formaldehyde + FMN + H+ + H2O + Sulfite | cytosol | 1.14.14.5 | WP_077139693.1 | -
NAt3pp: Sodium transport out via proton antiport (cytoplasm to periplasm) | Sodium [cytosol] + H+ [periplasm] → H+ [cytosol] + Sodium [periplasm] | several | - | WP_077139614.1 | -
NH4tpp: Ammonia reversible transport (periplasm) | Ammonium [periplasm] ⇌ Ammonium [cytosol] | several | - | none (spontaneous) | -
O2tpp: O2 transport via diffusion (periplasm) | O2 [periplasm] ⇌ O2 [cytosol] | several | - | none (spontaneous) | -
CD2abcpp: Cadmium (Cd+2) ABC transporter (periplasm) | ATP [cytosol] + Cadmium [cytosol] + H2O [cytosol] → ADP [cytosol] + H+ [cytosol] + Phosphate [cytosol] + Cadmium [periplasm] | several | 3.6.3.46 | WP_077140887.1 | -
CD2tpp: Cadmium (+2) transport in via permease (no H+) | Cadmium [periplasm] → Cadmium [cytosol] | several | - | WP_077139754.1 | -
COBALT2abcpp: Cobalt (Co+2) ABC transporter (periplasm) | ATP [cytosol] + Co2+ [cytosol] + H2O [cytosol] → ADP [cytosol] + H+ [cytosol] + Phosphate [cytosol] + Co2+ [periplasm] | several | - | WP_077140887.1 | -
COBALT2tpp: Cobalt transport in via permease (no H+) | Co2+ [periplasm] → Co2+ [cytosol] | several | - | WP_077139754.1 | -
MN2t3pp: Manganese (Mn+2) transport out via proton antiport (periplasm) | Mn2+ [cytosol] + H+ [periplasm] → H+ [cytosol] + Mn2+ [periplasm] | several | - | - | -
MN2tpp: Manganese transport in via permease (no H+) | Mn2+ [periplasm] → Mn2+ [cytosol] | several | - | WP_077139754.1 | -
NI2abcpp: Nickle (Ni+2) ABC transporter (periplasm) | ATP [cytosol] + H2O [cytosol] + Nickel [cytosol] → ADP [cytosol] + H+ [cytosol] + Phosphate [cytosol] + Nickel [periplasm] | several | 3.6.3.24 | WP_077140887.1 | -
NI2tpp: Nickel (+2) transport in via permease (no H+) | Nickel [periplasm] → Nickel [cytosol] | several | - | - | -
ZN2abcpp: Zinc (Zn+2) ABC transporter, efflux (periplasm) | ATP [cytosol] + H2O [cytosol] + Zinc [cytosol] → ADP [cytosol] + H+ [cytosol] + Phosphate [cytosol] + Zinc [periplasm] | several | 3.6.3.5 | WP_077140887.1 | -
ZN2tpp: Zinc transport in via permease (no H+) | Zinc [periplasm] → Zinc [cytosol] | several | - | WP_077139754.1 | -

Genes: WP_077139836.1, WP_077140887.1, WP_077139754.1, WP_077140979.1, WP_077139693.1, WP_077139614.1